Oxidoreductases: acting on the CH-NH group of donors (EC 1.5) in the metabolic network seed_Seed272562_1 of Clostridium acetobutylicum (strain ATCC 824 / DSM 792 / JCM 1419 / IAM 19013 / LMG 5710 / NBRC 13948 / NRRL B-527 / VKM B-1787 / 2291 / W)

- L-Proline:NADP+ 5-oxidoreductase (rxn00931): L-proline + NADP(+) <=> (S)-1-pyrroline-5-carboxylate + NADPH + 2 H(+) [cytoplasm]. Genes: peg.3375. EC 1.5.1.2
- L-Proline:NAD+ 5-oxidoreductase (rxn00929): L-proline + NAD(+) <=> NADH + (S)-1-pyrroline-5-carboxylate + 2 H(+) [cytoplasm]. Genes: peg.3375. EC 1.5.1.2
- sarcosine:oxygen oxidoreductase (demethylating) (rxn00433): sarcosine + O2 + H2O => formaldehyde + glycine + H2O2 [cytoplasm]. Genes: peg.1070. EC 1.5.3.1
- 5-methyltetrahydrofolate:NAD+ oxidoreductase (rxn04954): NADH + (6R)-5,10-methylene-5,6,7,8-tetrahydrofolate + H(+) <=> (6S)-5-methyl-5,6,7,8-tetrahydrofolate + NAD(+) [cytoplasm]. Genes: peg.461. EC 1.5.1.54
- 5-methyltetrahydrofolate:NADP+ oxidoreductase (rxn00910): (6R)-5,10-methylene-5,6,7,8-tetrahydrofolate + NADPH + H(+) <=> (6S)-5-methyl-5,6,7,8-tetrahydrofolate + NADP(+) [cytoplasm]. Genes: peg.461. EC 1.5.1.53, 1.5.1.20
- 5,10-methylenetetrahydrofolate:NADP+ oxidoreductase (rxn00907): (6R)-5,10-methylene-5,6,7,8-tetrahydrofolate + NADP(+) <=> (6R)-5,10-methenyltetrahydrofolate + NADPH [cytoplasm]. Genes: peg.2231. EC 1.5.1.5
- 5,6,7,8-tetrahydrofolate:NADP+ oxidoreductase (rxn00686): (6S)-5,6,7,8-tetrahydrofolate + NADP(+) <=> NADPH + H(+) + 7,8-dihydrofolate [cytoplasm]. Genes: peg.3134. EC 1.5.1.3
- dihydrofolate:NADP+ oxidoreductase (rxn01602): NADP(+) + 7,8-dihydrofolate <=> NADPH + H(+) + folate [cytoplasm]. Genes: peg.3134. EC 1.5.1.3
